Target: Sdcbp2
Organism: Mus musculus (translated from human by orthology)
Evidence: text mining, prediction, high-throughput screens or automatic expansion of pathway diagrams; not curated as such by hand
Identifier: Q99JZ0
Protein name: Syntenin-2

Text-mined or predicted regulation:
Transcription factors without a cited paper, each regulates transcription of Sdcbp2: Cebpa, E2f1, Egr1, Esr1, Ets1, Hnf4a, Stat1 [PAZAR, DoRothEA confidence D]; Ctcf [ENCODE-proximal, HOCOMOCO, JASPAR, PAZAR, DoRothEA confidence C]; Fos, Hnf4g, Jun, Rad21 [ENCODE-proximal]; Foxa1 [JASPAR, PAZAR, DoRothEA confidence C]; Gata2 [ENCODE-proximal, PAZAR, DoRothEA confidence D]